MapMan bin: Nucleotide metabolism > purines > catabolism > NSH1-NSH2 nucleoside hydrolase heterodimer > component NSH1
Species: Ananas comosus
Database: MapMan bin assignment (PLAZA 5.0)
Identifier: 6.1.5.3.1
Parent bin: Nucleotide metabolism > purines > catabolism > NSH1-NSH2 nucleoside hydrolase heterodimer

Genes assigned to this bin (1):
- LOC109710551 (probable uridine nucleosidase 1)
